soybean saponin I biosynthesis

Organism: Zea mays B97
Source: MaizeGDB_E2P2_B97 E2P2 pathway table (computationally predicted pathway/genome database)

Reaction steps:
1. (3S)-2,3-epoxy-2,3-dihydrosqualene => β-amyrin (EC 5.4.99.39; RXN-7570)
   enzyme: beta-amyrin synthase, encoded by Zm00018ab031670, Zm00018ab208190, Zm00018ab228260
2. β-amyrin + a reduced two electron carrier + dioxygen => 24-hydroxy-β-amyrin + an oxidized electron carrier + H2O (EC 1.14.99.43; RXN-8082)
   no enzyme is linked to this step in the database
3. H+ + 24-hydroxy-β-amyrin + NADPH + dioxygen => soyasapogenol B + NADP+ + H2O (EC 1.14.13; RXN-8085)
   no enzyme is linked to this step in the database
4. H+ + β-amyrin + NADPH + dioxygen => sophoradiol + NADP+ + H2O (EC 1.14.13; RXN-8083)
   no enzyme is linked to this step in the database
   follows step 1
5. sophoradiol + a reduced two electron carrier + dioxygen => soyasapogenol B + an oxidized electron carrier + H2O (EC 1.14.99.43; RXN-8084)
   no enzyme is linked to this step in the database
6. UDP-α-D-glucuronate + soyasapogenol B => H+ + UDP + soyasapogenol B-3-O-β-glucuronide (EC 2.4.1.262; RXN-8086)
   no enzyme is linked to this step in the database
   follows step 3
7. UDP-α-D-galactose + soyasapogenol B-3-O-β-glucuronide => H+ + UDP + soyasaponin III (EC 2.4.1.272; RXN-12319)
   no enzyme is linked to this step in the database
8. UDP-β-L-rhamnose + soyasaponin III => H+ + UDP + soyasaponin I (EC 2.4.1.273; RXN-12320)
   enzyme: soyasaponin III rhamnosyltransferase, encoded by Zm00018ab053620, Zm00018ab108260, Zm00018ab110760, Zm00018ab151430, Zm00018ab151440, Zm00018ab151450, Zm00018ab176120

Genes (10): Zm00018ab031670, Zm00018ab208190, Zm00018ab228260, Zm00018ab053620, Zm00018ab108260, Zm00018ab110760, Zm00018ab151430, Zm00018ab151440, Zm00018ab151450, Zm00018ab176120

Identifier: PWY-5203
Pathway class: Triterpenoid Biosynthesis
Linked pathways: (3S)-2,3-epoxy-2,3-dihydrosqualene -> α-amyrin biosynthesis -> lupeol biosynthesis -> epoxysqualene biosynthesis
Evidence in the reference record: computational

Summary (from the reference record of this pathway):
General background: Saponins are glycosides of triterpenoid (this pathway) or steroidal aglycones (phytosterol biosynthesis (plants)) with a varying number of sugar side chains. Saponins are especially enriched in plant epidermal cells forming a protective surfactant that forms a soapy froth when mixed with water [PMID 12188349]. Found among a wide variety of plants legumes constitute a major source of saponins [PMID 12644640]. The saponins isolated from soybean and other legumes, also referred to as soyasaponins, are derived from triterpenoid aglycones such as soyasapogenol A, B, E, medicagenic acid, hederagenin and bayogenin which have been identified through metabolic profiling [PMID 11830145]. Saponins possess a number of biological activities that have been intensively investigated over the last few decades. Extracts of plants rich on saponins have been demonstrated to have allelopathic, antiflammatory, hemolytic, cholesterol lowering [PMID 10540988] and anticancer properties [PMID 15134504] but are also known to reduce the digestibility in ruminants [PMID 8726748] [PMID 10552705] and to be generally toxic to cold blooded animals and insects. The diversity in conjugation of saponins increases the biological activity of those compounds compared to their aglycone (sapogenin) complements [PMID 11344312]. In addition, saponin has been successfully tested as a cleaning agent for remediation of heavy metal contaminated soils [PMID 12365835]. However, the physiological significance of saponins in plants remains poorly understood and requires further research. About the pathway: The first committed step in the biosynthesis of triterpenoid saponins is the cyclization of 2,3-oxidosqualene, a common intermediate in the biosynthesis of terpenoids that marks both a branching point for phytosterols and triterpenoid biosyntheses [PMID 11510484] and primary (sterols) and secondary (triterpenoids) metabolism [PMID 9746369]. The reaction is carried out by a specific oxidosqualene cyclase (OSC), i.e. β-amyrin synthase (bAS) that catalyzes the formation of β-amyrin and is inducible upon treatment with methyljasmonate [PMID 12721381]. β-amyrin is the central compound that represents another branch point in the saponin biosynthesis and can be converted into at least five different triterpenoid aglycones in legumes [PMID 12492844].The cyclization of 2,3-oxidosqualene can generate more than 80 different skeleton types leading to tetra- and pentacyclic compounds via multiple (8-10) asymmetric centres in one single enzymatic step [PMID 14751299]. That clearly indicates the high stereospecificity of the enzyme involved in a series of intermediate reactions which mechanism has been thoroughly investigated [PMID 9746369]. The further decoration of β-amyrin towards the synthesis of soyasaponins involves hydroxylation and glycosylation reactions. In analogy to a series of similar oxidative reactions involved in the biosynthesis of brassinosteroids (brassinosteroid biosynthesis I, brassinosteroid biosynthesis II) the involvement of cytochrome P450 dependent monooxygenases have been expected for the formation of soysaponin [PMID 12644640] [PMID 14751299]. Just recently the characterization of a 24-hydroxylase being able to hydroxylate both β-amyrin to form olean-12-ene-3beta,24-diol and sophoradiol to generate soyasapogenol B has been reported [PMID 16478469]. The other steps of the pathway (C-22-hydroxylation) leading to soyasapogenol and/or relevant intermediates are also anticipated to be carried out by cytochrome P450's. The remaining reaction of the pathway concerns the attachment of glucuronic acid to the sapogenin leading to the formation of soyasapogenol B-3-O-β-glucuronide, the first step in a series of glycosylations that have not yet been experimentally distinguished. The catalyzing enzyme UDP-glucuronic acid:soyasapogenol glucuronosyltransferase (UGASGT) has been isolated from Glycine max and remains so far the only characterized glycosylation enzyme in the saponin biosynthesis [PMID 12172845].
